One subsystem of EMBL GEMs Alteribacillus iranensis DSM 23995, a genome-scale metabolic model of Alteribacillus iranensis DSM 23995: 3 reactions and 6 genes.
The model file names no subsystems; reactions are grouped by the subsystem or pathway that their identifiers have in BiGG, VMH, KEGG or MetaCyc, so a group may be only a fragment of its pathway.

1. 2-oxoglutarate synthase (rev), EC 1.2.7.3
   2-Oxoglutarate + Coenzyme A + H+ + Oxidized ferredoxin => CO2 + Succinyl-CoA + Reduced ferredoxin  (cytosol)
   Genes: WP_091663409.1 and WP_091663411.1

2. Pyruvate carboxylase, EC 6.4.1.1
   ATP + Bicarbonate + Pyruvate => ADP + H+ + Oxaloacetate + Phosphate  (cytosol)
   Genes: WP_091657648.1 or WP_091662117.1

3. Pyruvate dehydrogenase (dihydrolipoamide dehydrogenase) reversible, EC 1.8.1.4
   Nicotinamide adenine dinucleotide + Dihydrolipoamide => H+ + Nicotinamide adenine dinucleotide - reduced + Lipoamide  (cytosol)
   Genes: WP_091657689.1 or WP_091662996.1

Subsystem: TCA cycle